One subsystem of EMBL GEMs Celeribacter marinus IMCC 12053, a genome-scale metabolic model of Celeribacter marinus IMCC 12053: 4 reactions and 4 genes.
The model file names no subsystems; reactions are grouped by the subsystem or pathway that their identifiers have in BiGG, VMH, KEGG or MetaCyc, so a group may be only a fragment of its pathway.

reaction | equation | compartment | EC | gene rule | PMID
Carboxyspermidine dehydrogenase | L-Aspartate 4-semialdehyde + H+ + NADPH + Putrescine → H2O + NADP+ + Carboxyspermidine | cytosol | 1.5.1.43 | WP_062217081.1 | -
Carboxynorspermidine decarboxylase | H+ + Carboxyspermidine → CO2 + Spermidine | cytosol | 4.1.1.96 | WP_062217077.1 | -
Ornithine transacetylase | N2-Acetyl-L-ornithine + L-Glutamate ⇌ N-Acetyl-L-glutamate + Ornithine | cytosol | 2.3.1.35 | WP_062218224.1 or WP_062219344.1 | -
Phosphoserine:homoserine phosphotransferase | L-Homoserine + O-Phospho-L-serine → O-Phospho-L-homoserine + L-Serine | cytosol | - | - | -

Subsystem: Amino Acid Metabolism